galactolipid biosynthesis I

Organism: Musa acuminata
Source: BananaCyc enzyme list, placed on PMN pathways by enzyme name (computationally predicted pathway/genome database)

Steps:
1. UDP-α-D-galactose + a 1,2-diacyl-sn-glycerol => a 1,2-diacyl-3-O-(β-D-galactopyranosyl)-sn-glycerol + UDP + H+ (EC 2.4.1.46; 2.4.1.46-RXN)
   enzyme: monogalactosyldiacylglycerol synthase, encoded by MA05_G25190, MA06_G37040, MA07_G20910, MA04_G12810, MA09_G08810, MA09_G27580
2. 2 1,2-diacyl-3-O-(β-D-galactopyranosyl)-sn-glycerol => a 1,2-diacyl-sn-glycerol + a 1,2-diacyl-3-O-[β-D-galactosyl-(1→6)-β-D-galactosyl]-sn-glycerol (EC 2.4.1.184; RXN-1226)
   no enzyme is linked to this step in the database
3. a 1,2-diacyl-3-O-(β-D-galactopyranosyl)-sn-glycerol + a 1,2-diacyl-3-O-[β-D-galactosyl-(1→6)-β-D-galactosyl]-sn-glycerol => a trigalactosyldiacylglycerol + a 1,2-diacyl-sn-glycerol (EC 2.4.1.184; RXN-9721)
   no enzyme is linked to this step in the database
4. a 1,2-diacyl-3-O-(β-D-galactopyranosyl)-sn-glycerol + a trigalactosyldiacylglycerol => a tetragalactosyldiacylglycerol + a 1,2-diacyl-sn-glycerol (EC 2.4.1.184; RXN-16635)
   no enzyme is linked to this step in the database
5. UDP-α-D-galactose + a 1,2-diacyl-3-O-(β-D-galactopyranosyl)-sn-glycerol => an α,β-digalactosyldiacylglycerol + UDP + H+ (EC 2.4.1.241; RXN-1225)
   enzyme: digalactosyldiacylglycerol synthase, encoded by MA10_G05860, MA10_G10410, MA10_G10450, MA11_G10320, MA08_G02250, MA08_G02260, MA08_G14320, MA09_G03520
   follows step 1

Genes (14): MA05_G25190, MA06_G37040, MA07_G20910, MA04_G12810, MA09_G08810, MA09_G27580, MA10_G05860, MA10_G10410, MA10_G10450, MA11_G10320, MA08_G02250, MA08_G02260, MA08_G14320, MA09_G03520

Identifier: PWY-401
Synonyms: galactosylglyceride biosynthesis I; glycosylglyceride biosynthesis
Pathway class: Glycolipid Biosynthesis
Evidence in the reference record: computational

Summary (from the reference record of this pathway):
General Info Phosphoglycerides (phospholipids) are major membrane lipids found in nature which have phosphate as their hydrophilic heads. In contrast, the plant plastid (including chloroplast) membrane only has phosphoglycerides as a minor constituent. Instead, glycosylglycerides (glycolipids) are the main membrane lipids, which have sugars as their hydrophilic heads. There are three important glycosylglycerides: monogalactosyldiacylglycerol (MGDG), digalactosyldiacylglycerol (DGDG), and sulfoquinovosyldiacylglycerol (SQDG, see sulfolipid biosynthesis). Both MGDG and DGDG have galactose as the sugar group and are also known as galactolipids. SQDG has sulfoquinovose as the sugar group and is thus known as sulfolipid. All these glycosylglycerides are synthesized within the chloroplast using diacylglycerol (DAG) as the substrate. In plants, DAG and DAG-derived glycosylglycerides are classified as either prokaryotic or eukaryotic. The prokaryotic pathway uses fatty acids synthesized de novo in plastids. Because of the substrate specificity of plastid acyltransferases, the DAG pool made from the prokaryotic pathway has 16-carbon fatty acids at the sn-2 position of glycerol backbone, and 18-carbon at the sn-1 position. The C18/C16 structure is similar to that of cyanobacteria glycerolipids and is called prokaryotic. In the eukaryotic pathway, fatty acids synthesized in plastids are exported to cytosol, and are used in endoplasmic reticulum for the synthesis of DAG. Because of the substrate specificity of ER isozyme acyltransferases, the DAG pool is highly enriched with 18-carbon fatty acids at sn-1 and sn-2 positions. The C18/C18 structure is only found in eukaryotic lipids, and is thus called eukaryotic. About this pathway In Arabidopsis, MGD1 and DGD1 are responsible for the bulk of MGDG and DGDG biosynthesis, respectively. MGD2, MGD3 and DGD2 are of conditional importance in glycolipid biosynthesis when the plants are under phosphate deprivation. In addition to MGDG and DGDG, under certain circumstances, plants can synthesize higher galactosylated forms of galactoglycerolipids by a galactolipid:galactolipid galactosyltransferase (GGGT). The GGGT activity is not detectable in plants under normal growth conditions. Since GGGT activity also generates a DAG molecule, by providing DAG, it is postulated to be involved in remodeling of MGDG or triacylglycerol biosynthesis in extreme conditions.
